Selenocysteinyl-tRNA(Sec) biosynthesis in Glossina palpalis gambiensis

Class: Aminoacyl-tRNA biosynthesis. Proteins placed by automatic annotation (unreviewed entries).

Sub-pathway: selenocysteinyl-tRNA(Sec) from L-seryl-tRNA(Sec) (archaeal/eukaryal route)
Step 2 of 2: O-phospho-L-seryl-tRNA(Sec):L-selenocysteinyl-tRNA synthase (EC 2.9.1.2). Genes: GPPI000363 (A0A1B0AKV0), GPPI039483 (A0A1B0BSV1), GPPI039495 (A0A1B0BSV5)
  O-phospho-L-seryl-tRNA(Sec) + selenophosphate + H2O = L-selenocysteinyl-tRNA(Sec) + 2 phosphate [RHEA:25041]
